Isopentenyl diphosphate biosynthesis via mevalonate pathway in Thermococcus gorgonarius

Class: Isoprenoid biosynthesis. Proteins placed by automatic annotation (unreviewed entries).

Sub-pathway: isopentenyl diphosphate from (R)-mevalonate
Step 1 of 3: mevalonate kinase (EC 2.7.1.36). Genes: mvk (A3K92_01375, A0A2Z2M769)
  (R)-mevalonate + ATP = (R)-5-phosphomevalonate + ADP + H(+) [RHEA:17065]
